Organism: Durio zibethinus
Source: MapMan bin assignment (PLAZA 5.0)

Genes assigned to this bin (1):
- Duzib233G0004

MapMan bin: Lipid metabolism > fatty acid biosynthesis > acetyl-CoA carboxylation > polymeric acetyl-CoA carboxylase complex > carboxyltransferase subunit beta
Identifier: 5.1.3.2.2
Parent bin: Lipid metabolism > fatty acid biosynthesis > acetyl-CoA carboxylation > polymeric acetyl-CoA carboxylase complex
